A KEGG organism pathway
Organism: Prevotella intermedia (Prokaryotes > Bacteria > Bacteroidota > Prevotella)
Derived from the reference map by orthology, which does not show that the pathway is active here.

Reaction sequence 1
(1) D-Ribulose 5-phosphate <=> D-Arabinose 5-phosphate. D-Arabinose 5-phosphate <=> D-Ribulose 5-phosphate (R01530, EC 5.3.1.13). Catalysed by arabinose-5-phosphate isomerase: PIN17_A1816.
(2) D-Arabinose 5-phosphate => 3-Deoxy-D-manno-octulosonate 8-phosphate. 3-Deoxy-D-manno-octulosonate 8-phosphate + Orthophosphate <=> Phosphoenolpyruvate + D-Arabinose 5-phosphate + H2O (R03254, EC 2.5.1.55). Catalysed by 2-dehydro-3-deoxyphosphooctonate aldolase (KDO 8-P synthase): kdsA (PIN17_A1815).
(3) 3-Deoxy-D-manno-octulosonate 8-phosphate => 3-Deoxy-D-manno-octulosonate. 3-Deoxy-D-manno-octulosonate 8-phosphate + H2O <=> 3-Deoxy-D-manno-octulosonate + Orthophosphate (R03350, EC 3.1.3.45). Catalysed by 3-deoxy-D-manno-octulosonate 8-phosphate phosphatase (KDO 8-P phosphatase): PIN17_0317.
(4) 3-Deoxy-D-manno-octulosonate => CMP-3-deoxy-D-manno-octulosonate. CTP + 3-Deoxy-D-manno-octulosonate <=> Diphosphate + CMP-3-deoxy-D-manno-octulosonate (R03351, EC 2.7.7.38). Catalysed by 3-deoxy-manno-octulosonate cytidylyltransferase (CMP-KDO synthetase): kdsB (PIN17_0312).

Reaction sequence 2
(1) D-Glucose 1-phosphate => dTDP-glucose. dTTP + D-Glucose 1-phosphate <=> Diphosphate + dTDP-glucose (R02328, EC 2.7.7.24). Catalysed by glucose-1-phosphate thymidylyltransferase: rfbA (PIN17_A1835).
(2) dTDP-glucose => dTDP-4-oxo-6-deoxy-D-glucose. dTDP-glucose <=> dTDP-4-oxo-6-deoxy-D-glucose + H2O (R06513, EC 4.2.1.46). Catalysed by dTDP-glucose 4,6-dehydratase: rfbB (PIN17_A1761).
(3) dTDP-4-oxo-6-deoxy-D-glucose <=> dTDP-4-dehydro-beta-L-rhamnose (R06514, EC 5.1.3.13). Catalysed by dTDP-4-dehydrorhamnose 3,5-epimerase: rfbC (PIN17_A1769).
(4) dTDP-4-dehydro-beta-L-rhamnose => dTDP-L-rhamnose. dTDP-L-rhamnose + NADP+ <=> dTDP-4-dehydro-beta-L-rhamnose + NADPH + H+ (R02777, EC 1.1.1.133). Catalysed by dTDP-4-dehydrorhamnose reductase: rfbD (PIN17_A1691).

Reaction sequence 3
(1) GDP-mannose => GDP-4-dehydro-6-deoxy-D-mannose. GDP-mannose <=> GDP-4-dehydro-6-deoxy-D-mannose + H2O (R00888, EC 4.2.1.47). Catalysed by GDPmannose 4,6-dehydratase: gmd (PIN17_A1441).
(2) GDP-4-dehydro-6-deoxy-D-mannose => GDP-L-fucose. GDP-L-fucose + NADP+ <=> GDP-4-dehydro-6-deoxy-D-mannose + NADPH + H+ (R05692, EC 1.1.1.271). Catalysed by GDP-L-fucose synthase: PIN17_A1544.

Further reactions
UDP-glucose => UDP-glucuronate. UDP-glucose + H2O + 2 NAD+ <=> UDP-glucuronate + 2 NADH + 2 H+ (R00286, EC 1.1.1.22). Catalysed by UDPglucose 6-dehydrogenase: PIN17_A1258.
UDP-N-acetyl-alpha-D-glucosamine <=> UDP-N-acetyl-D-mannosamine (R00420, EC 5.1.3.14). Catalysed by UDP-N-acetylglucosamine 2-epimerase (non-hydrolysing): PIN17_A1785, PIN17_A1844.
D-Mannose 1-phosphate <=> GDP-mannose. GTP + D-Mannose 1-phosphate <=> Diphosphate + GDP-mannose (R00885, EC 2.7.7.13). Catalysed by mannose-1-phosphate guanylyltransferase: PIN17_A0702, PIN17_A1440.

The pathway described above: O-Antigen nucleotide sugar biosynthesis - Prevotella intermedia
KEGG pathway pit00541
Class: Metabolism > Glycan biosynthesis and metabolism

Modules complete in this genome
CMP-KDO biosynthesis, ribulose-5P => CMP-KDO (M00063)
dTDP-L-Rha biosynthesis, Glc-1P => dTDP-L-Rha (M00793)
GDP-L-Fuc biosynthesis, GDP-Man => GDP-L-Fuc (M01016)
